Carbohydrates and related molecules in Enteractinococcus helveticum UASWS1574
Subsystem of EMBL GEMs Enteractinococcus helveticum UASWS1574, a genome-scale metabolic model of Enteractinococcus helveticum UASWS1574. It holds 8 reactions and 5 genes.
The model file names no subsystems; reactions are grouped by the subsystem or pathway that their identifiers have in BiGG, VMH, KEGG or MetaCyc, so a group may be only a fragment of its pathway.

reaction | equation | compartment | EC | gene rule | PMID
Aldehyde dehydrogenase  propanal  NAD | H2O + NAD+ + Propanal → 2 H+ + NADH + Propionate (n-C3:0) | cytosol | - | WP_052504720.1 or WP_082911628.1 | -
Aldehyde dehydrogenase  aminoacetaldehyde  NAD | H2O + NAD+ + Aminoacetaldehyde → Glycine + H+ + NADH | cytosol | - | WP_052504720.1 or WP_082911628.1 | -
Aldehyde dehydrogenase  hexanal  NAD | H2O + NAD+ + Hexanal → 2 H+ + Hexanoate (n-C6:0) + NADH | cytosol | 1.2.1.3, 1.2.1.36, 1.2.1.48 | WP_052504720.1 or WP_082911628.1 | -
FORAMD | H2O + Formamide → Formate + Ammonium | cytosol | 3.5.1.49 | WP_043056090.1 | -
Glyoxalate carboligase | 2 Glyoxylate + H+ → CO2 + 2 Hydroxy 3 oxopropanoate | cytosol | 4.1.1.47 | WP_043056087.1 | -
2 hydroxy 3 oxopropionate reductase  NAD | (R)-Glycerate + NAD+ ⇌ H+ + NADH + 2 Hydroxy 3 oxopropanoate | cytosol | 1.1.1, 1.1.1.60 | - | -
Methyl cis aconitase | 2-Methylcitrate ⇌ Methylisocitrate | cytosol | - | WP_043056726.1 | -
Succinate dehydrogenase | FADH2 [cytosol] + 2 H+ [extracellular space] + Menaquinone 7 [cytosol] → FAD [cytosol] + 2 H+ [cytosol] + Menaquinol 7 [cytosol] | several | - | - | -